Organism: Spirochaeta africana DSM 8902. Proteins placed by automatic annotation (unreviewed entries).

Member: glycine hydroxymethyltransferase (EC 2.1.2.1). Genes: glyA (Spiaf_2484, H9ULX2)
  (6R)-5,10-methylene-5,6,7,8-tetrahydrofolate + glycine + H2O = (6S)-5,6,7,8-tetrahydrofolate + L-serine [RHEA:15481]
Member: formate--tetrahydrofolate ligase (EC 6.3.4.3). Genes: fhs (Spiaf_0366, H9UG28)
  (6S)-5,6,7,8-tetrahydrofolate + formate + ATP = (6R)-10-formyltetrahydrofolate + ADP + phosphate [RHEA:20221]
Member: methenyltetrahydrofolate cyclohydrolase (EC 3.5.4.9); methylenetetrahydrofolate dehydrogenase (NADP(+)) (EC 1.5.1.5). Genes: folD (Spiaf_1619, H9UJI4)
  (6R)-5,10-methenyltetrahydrofolate + H2O = (6R)-10-formyltetrahydrofolate + H(+) [RHEA:23700]
  (6R)-5,10-methylene-5,6,7,8-tetrahydrofolate + NADP(+) = (6R)-5,10-methenyltetrahydrofolate + NADPH [RHEA:22812]
Other members. Genes: Spiaf_2186 (H9UL29)

Pathway: tetrahydrofolate interconversion (one-carbon metabolism) in Spirochaeta africana DSM 8902.
